Hydrogen sulfide biosynthesis in Parabacteroides goldsteinii dnLKV18

Class: Sulfur metabolism. Proteins placed by automatic annotation (unreviewed entries).

Sub-pathway: sulfite from sulfate
Step 1 of 3: sulfate adenylyltransferase (EC 2.7.7.4). Genes: cysN (C803_00681, S0GMS1), cysD (C803_00680, S0GVB9)
  sulfate + ATP + H(+) = adenosine 5'-phosphosulfate + diphosphate [RHEA:18133]
Step 2 of 3: adenylyl-sulfate kinase (EC 2.7.1.25). Genes: cysC (C803_00679, S0GSL2)
  adenosine 5'-phosphosulfate + ATP = 3'-phosphoadenylyl sulfate + ADP + H(+) [RHEA:24152]
